Cell wall organisation > hemicellulose > xylan > modification and degradation > xylan O-acetyltransferase (XOAT)
Manihot esculenta, MapMan bin assignment (MapMan store resource 540)

Identifier: 21.2.2.2.2
Parent bin: Cell wall organisation > hemicellulose > xylan > modification and degradation

Genes assigned to this bin (13):
LOC110624368, LOC110611813, LOC110623599, LOC110624460, LOC110618875, LOC110624425, LOC110625309, LOC110619218, LOC110618859, LOC110624653, LOC110623301, LOC110619989, LOC110620661
